# Lipid metabolism > galactolipid and sulfolipid biosynthesis > monogalactosyldiacylglycerol synthase (MGD)

Organism: Zoysia japonica ssp. nagirizaki
Source: MapMan bin assignment (PLAZA 5.0)

Genes assigned to this bin (3):
- Zjn_sc00018.1.g07540.1.sm.mkhc
- Zjn_sc00066.1.g01640.1.sm.mkhc
- Zjn_sc00121.1.g00010.1.am.mk

Identifier: 5.3.2
Parent bin: Lipid metabolism > galactolipid and sulfolipid biosynthesis
